Cytoskeleton in muscle cells - Tupaia chinensis (Chinese tree shrew)
KEGG pathway tup04820
Organism: Tupaia chinensis (Chinese tree shrew) (Eukaryotes > Animals > Mammals > Scandentia)
Projected from a reference pathway through KEGG orthologs, so not all of it need apply to this organism.
Class: Cellular Processes > Cell motility

[Genes]
- AMPD3 (102468470): adenosine monophosphate deaminase 3 [K01490; EC 3.5.4.6]
- AMPD2 (102477554): adenosine monophosphate deaminase 2 [K01490; EC 3.5.4.6]
- AMPD1 (102496095): adenosine monophosphate deaminase 1 [K01490; EC 3.5.4.6]
- ATP1A3 (102475448): ATPase Na+/K+ transporting subunit alpha 3 [K01539; EC 7.2.2.13]
- ATP1A2 (102483255): sodium/potassium-transporting ATPase subunit alpha-2 [K01539; EC 7.2.2.13]
- ATP1A1 (102483994): ATPase Na+/K+ transporting subunit alpha 1 [K01539; EC 7.2.2.13]
- ATP1B2 (102467892): ATPase Na+/K+ transporting subunit beta 2 [K01540]
- ATP1B4 (102474656): ATPase Na+/K+ transporting family member beta 4 [K01540]
- ATP1B1 (102481090): ATPase Na+/K+ transporting subunit beta 1 [K01540]
- ATP1B3 (102486693): ATPase Na+/K+ transporting subunit beta 3 [K01540]
- 102493344: sodium/potassium-transporting ATPase subunit beta [K01540]
- ENO3 (102467893): enolase 3 [K01689; EC 4.2.1.11]
- ENO1 (102469247): enolase 1 [K01689; EC 4.2.1.11]
- 102477394: alpha-enolase-like [K01689; EC 4.2.1.11]
- 102489450: uncharacterized LOC102489450 [K01689; EC 4.2.1.11]
- ENO2 (102498521): enolase 2 [K01689; EC 4.2.1.11]
- FMN2 (102498693): formin 2 [K02184]
- DAAM2 (102477421): dishevelled associated activator of morphogenesis 2 [K04512]
- DAAM1 (102492923): dishevelled associated activator of morphogenesis 1 [K04512]
- COMP (102476294): cartilage oligomeric matrix protein [K04659]
- THBS4 (102485527): thrombospondin 4 [K04659]
- Mucin-1 (102489246): thrombospondin-3 [K04659]
- THBS2 (102502758): thrombospondin 2 [K04659]
- DCN (102474976): decorin [K04660]
- LAMA2 (102481486): laminin subunit alpha 2 [K05637]
- LAMA1 (102488646): laminin subunit alpha 1 [K05637]
- ACTB (102479926): actin beta [K05692]
- ACTG1 (102498431): actin gamma 1 [K05692]
- VCL (102470450): vinculin [K05700]
- FN1 (102490245): fibronectin 1 [K05717]
- ITGB1 (102489284): integrin subunit beta 1 [K05719]
- MYL1 (102479486): myosin light chain 1 [K05738]
- DIAPH1 (102475333): diaphanous related formin 1 [K05740]
- DIAPH2 (106733711): diaphanous related formin 2 [K05741]
- DIAPH3 (102470921): diaphanous related formin 3 [K05745]
- TNNC1 (102495882): troponin C1, slow skeletal and cardiac type [K05865]
- SPTAN1 (102501850): spectrin alpha, non-erythrocytic 1 [K06114]
- SPTBN5 (102471061): spectrin beta, non-erythrocytic 5 [K06115]
- SPTBN4 (102491213): spectrin beta, non-erythrocytic 4 [K06115]
- SPTBN1 (102498013): spectrin beta, non-erythrocytic 1 [K06115]
- COL1A1 (102469999): collagen type I alpha 1 chain [K06236]
- COL1A2 (102496034): collagen type I alpha 2 chain [K06236]
- COL4A3 (102478229): collagen type IV alpha 3 chain [K06237]
- COL4A1 (102479923): collagen type IV alpha 1 chain [K06237]
- COL4A2 (102480773): collagen type IV alpha 2 chain [K06237]
- COL4A5 (102486100): collagen type IV alpha 5 chain [K06237]
- COL4A6 (102489000): collagen type IV alpha 6 chain [K06237]
- COL4A4 (102494131): collagen type IV alpha 4 chain [K06237]
- COL6A2 (102471230): collagen type VI alpha 2 chain [K06238]
- COL6A1 (102473520): collagen type VI alpha 1 chain [K06238]
- 102474421: collagen type VI alpha [K06238]
- COL6A6 (102477630): collagen type VI alpha 6 chain [K06238]
- COL6A5 (102478065): collagen type VI alpha 5 chain [K06238]
- COL6A3 (102494068): collagen type VI alpha 3 chain [K06238]
- AGRN (102496812): agrin [K06254]
- HSPG2 (102493755): heparan sulfate proteoglycan 2 [K06255]
- SDC1 (102496982): syndecan 1 [K06257]
- DAG1 (102484090): dystroglycan 1 [K06265]
- TLN1 (102469799): talin 1 [K06271]
- TLN2 (102487606): talin 2 [K06271]
- ZYX (102476960): zyxin [K06273]
- ITGA2B (102493954): integrin subunit alpha 2b [K06476]
- ITGA1 (102476855): integrin subunit alpha 1 [K06480]
- ITGA2 (102476022): integrin subunit alpha 2 [K06481]
- ITGA3 (102476747): integrin subunit alpha 3 [K06482]
- ITGA4 (102492567): integrin subunit alpha 4 [K06483]
- ITGA5 (102467775): integrin subunit alpha 5 [K06484]
- ITGA6 (102500081): integrin subunit alpha 6 [K06485]
- ITGAV (102469850): integrin subunit alpha V [K06487]
- ITGB3 (102486101): integrin subunit beta 3 [K06493]
- ITGB4 (102488207): integrin subunit beta 4 [K06525]
- ITGA7 (102491576): integrin subunit alpha 7 [K06583]
- ITGA8 (102484826): integrin subunit alpha 8 [K06584]
- 102492922: integrin alpha 9 [K06585]
- ITGA10 (102499937): integrin subunit alpha 10 [K06586]
- ITGA11 (102482967): integrin subunit alpha 11 [K06587]
- ITGB5 (102489381): integrin subunit beta 5 [K06588]
- ITGB6 (102485830): integrin subunit beta 6 [K06589]
- ITGB7 (102469446): integrin subunit beta 7 [K06590]
- ITGB8 (102495199): integrin subunit beta 8 [K06591]
- 102495054: fibrillin 1 [K06825]
- NID1 (102476576): nidogen (entactin) [K06826]
- NID2 (102478376): nidogen (entactin) [K06826]
- DSG2 (102481405): desmoglein 2 [K07597]
- DSC2 (102471971): desmocollin 2 [K07601]
- VIM (102479373): vimentin [K07606]
- DES (102493555): desmin [K07610]
- LMNB1 (102468404): lamin B1 [K07611]
- LMNB2 (102476101): lamin B2 [K07611]
- BGN (102479442): biglycan [K08118]
- COL9A3 (102478162): collagen type IX alpha 3 chain [K08131]
- COL9A1 (102481685): collagen type IX alpha 1 chain [K08131]
- COL9A2 (102497659): collagen type IX alpha 2 chain [K08131]
- CAPN3 (102468105): calpain 3 [K08573; EC 3.4.22.54]
- ANK2 (102487222): ankyrin 2 [K09255]
- ANK3 (102499860): ankyrin 3 [K09259]
- TPM3 (102489298): tropomyosin 3 [K09290]
- CSRP2 (102469643): cysteine and glycine rich protein 2 [K09377]
- CSRP1 (102485924): cysteine and glycine rich protein 1 [K09377]
- CSRP3 (102496088): cysteine and glycine rich protein 3 [K09377]
- JUP (102484647): junction plakoglobin [K10056]
- MYL2 (102502505): myosin light chain 2 [K10351]
- MYH10 (102468642): myosin heavy chain 10 [K10352]
- MYH11 (102480946): myosin heavy chain 11 [K10352]
- MYH14 (102481346): myosin heavy chain 14 [K10352]
- ACTA1 (102487372): actin, alpha 1, skeletal muscle [K10354]
- CAPZA1 (102477875): capping actin protein of muscle Z-line alpha subunit 1 [K10364]
- CAPZA3 (102481170): capping actin protein of muscle Z-line alpha subunit 3 [K10364]
- CAPZA2 (102492790): capping actin protein of muscle Z-line alpha subunit 2 [K10364]
- CAPZB (102471514): capping actin protein of muscle Z-line beta subunit [K10365]
- DMD (102470495): dystrophin [K10366]
- TMOD4 (102496852): tropomodulin 4 [K10370]
- TMOD3 (102497560): tropomodulin 3 [K10370]
- TMOD2 (102497964): tropomodulin 2 [K10370]
- TMOD1 (102502611): tropomodulin 1 [K10370]
- TNNI1 (102484643): troponin I1, slow skeletal type [K10371]
- TNNT1 (102476326): troponin T1, slow skeletal type [K10372]
- TPM1 (102488590): tropomyosin 1 (alpha) [K10373]
- TPM2 (102470225): tropomyosin 2 (beta) [K10374]
- TPM4 (102482207): tropomyosin 4 [K10375]
- DSP (102472324): desmoplakin [K10381]
- PLEC (102495452): plectin [K10388]
- TRIM54 (102476986): tripartite motif-containing protein 54 [K10653]
- TRIM55 (102474799): tripartite motif-containing protein 55 [K10654]
- TRIM63 (102477091): tripartite motif containing 63 [K10655; EC 2.3.2.27]
- TNNC2 (102482885): troponin C2, fast skeletal type [K12042]
- TNNI3 (102497806): troponin I3, cardiac type [K12044]
- TNNT2 (102483271): troponin T2, cardiac type [K12045]
- TNNT3 (102477495): troponin T3, fast skeletal type [K12046]
- ACTC1 (102486241): actin, alpha, cardiac muscle 1 [K12314]
- ACTG2 (102479026): actin, gamma 2, smooth muscle, enteric [K12315]
- MYBPC1 (102486089): myosin binding protein C, slow type [K12557]
- MYBPC2 (102497621): myosin binding protein C, fast type [K12558]
- SGCD (102475622): delta-sarcoglycan [K12563]
- SGCG (102491376): gamma-sarcoglycan [K12564]
- SGCA (102477564): alpha-sarcoglycan [K12565]
- SGCB (102478056): beta-sarcoglycan [K12566]
- TTN (102500174): titin [K12567; EC 2.7.11.1]
- MYBPC3 (102474589): myosin-binding protein C, cardiac-type [K12568]
- EMD (102496406): emerin [K12569]
- LMNA (102492596): lamin A/C [K12641]
- PKP2 (102475525): plakophilin 2 [K12642]
- MYL3 (102474564): myosin light chain 3 [K12749]
- MYL4 (102475162): myosin light chain 4 [K12750]
- MYL5 (102494842): myosin light chain 5 [K12753]
- MYL7 (102491716): myosin light chain 7 [K12754]
- MYL9 (102483320): myosin light chain 9 [K12755]
- MYL11 (102471535): myosin light chain, phosphorylatable, fast skeletal muscle [K12758]
- FHL1 (102491941): four and a half LIM domains 1 [K14365]
- FHL2 (102496377): four and a half LIM domains 2 [K14380]
- SDC2 (102499120): syndecan 2 [K16336]
- SDC3 (102489823): syndecan 3 [K16337]
- SDC4 (102487577): syndecan 4 [K16338]
- THBS1 (102497602): thrombospondin 1 [K16857]
- FBLN1 (102477012): fibulin 1/2 [K17307]
- FBLN2 (102483939): fibulin 1/2 [K17307]
- 102494177: fibulin 1/2 [K17307]
- OBSCN (102470260): obscurin, cytoskeletal calmodulin and titin-interacting RhoGEF [K17531; EC 2.7.11.1]
- MYH6 (102484562): myosin heavy chain 6 [K17751]
- MYH7 (102485681): myosin heavy chain 7 [K17751]
- NEB (102476536): nebulin [K18267]
- SYNE1 (102496594): nesprin-1 [K19326]
- SYNE2 (102471903): nesprin-2 [K19346]
- SUN1 (102486738): SUN domain-containing protein 1/2 [K19347]
- SUN2 (102497982): SUN domain-containing protein 1/2 [K19347]
- LBR (102499087): lamin B receptor [K19532; EC 1.3.1.70]
- COL3A1 (102492116): collagen type III alpha 1 chain [K19720]
- COL24A1 (102473261): collagen type XXIV alpha 1 chain [K19721]
- COL5A1 (102473532): collagen type V alpha 1 chain [K19721]
- COL27A1 (102477506): collagen type XXVII alpha 1 chain [K19721]
- COL5A3 (102478096): collagen type V alpha 3 chain [K19721]
- COL11A1 (102484712): collagen type XI alpha 1 chain [K19721]
- COL11A2 (102495664): collagen type XI alpha 2 chain [K19721]
- COL5A2 (102501222): collagen type V alpha 2 chain [K19721]
- PDLIM7 (102473749): PDZ and LIM domain protein 5/6/7 [K19867]
- LDB3 (102481116): PDZ and LIM domain protein 5/6/7 [K19867]
- PDLIM5 (102482484): PDZ and LIM domain protein 5/6/7 [K19867]
- MYOT (102467913): myotilin [K19875]
- 102480921: myotilin [K19875]
- TCAP (102484511): titin-cap [K19879]
- ACTN2 (102490282): actinin alpha 2 [K21073]
- ACTN3 (102491898): actinin alpha 3 [K21073]
- ANKRD1 (102488070): ankyrin repeat domain 1 [K21433]
- ANKRD2 (102481609): ankyrin repeat domain 2 [K21434]
- ANKRD23 (102468457): ankyrin repeat domain 23 [K21438]
- SYNE3 (102490604): nesprin-3 [K21761]
- MYPN (102467738): myopalladin [K22028]
- LMOD3 (102480633): leiomodin 3 [K22030]
- LMOD2 (102483220): leiomodin 2 [K22030]
- LMOD1 (102498145): leiomodin 1 [K22030]
- SSPN (102483699): sarcospan [K22194]
- FBN2 (102495501): fibrillin 2/3 [K23342]
- FBN3 (102498248): fibrillin 2/3 [K23342]
- PDLIM2 (102481311): PDZ and LIM domain protein 1/2/3/4 [K23353]
- PDLIM3 (102482595): PDZ and LIM domain protein 1/2/3/4 [K23353]
- PDLIM4 (102497117): PDZ and LIM domain protein 1/2/3/4 [K23353]
- PDLIM1 (102498737): PDZ and LIM domain protein 1/2/3/4 [K23353]
- SPTBN2 (102485789): spectrin beta, non-erythrocytic 2 [K23932]
- FMNL1 (102468916): formin like 1 [K23957]
- FMNL2 (102488586): formin like 2 [K23957]
- FMNL3 (102491176): formin like 3 [K23957]
- 106736157: inverted formin-2-like [K23958]
- SNTA1 (102478375): alpha-syntrophin [K24063]
- SNTB1 (102490670): beta-syntrophin [K24064]
- SYNPO2 (102501133): synaptopodin-2 [K24066]
- MYH4 (102475430): myosin-4 [K24220]
- MYH8 (102475832): myosin heavy chain 8 [K24220]
- MYH13 (102476519): myosin heavy chain 13 [K24220]
- MYH1 (102476924): myosin-1 [K24220]
- MYH2 (102477334): myosin-2 [K24220]
- MYH3 (102478044): myosin-3 [K24220]
- MYH15 (102486213): myosin heavy chain 15 [K24220]
- MYH7B (102499405): myosin heavy chain 7B [K24220]
- FHL3 (102477801): four and a half LIM domains protein 3 [K24414]
- NRAP (102471799): nebulin-related-anchoring protein [K24421]
- MYBPHL (102471251): myosin-binding protein H [K24494]
- MYBPH (102475307): myosin-binding protein H [K24494]
- MYOM1 (102470103): myomesin [K24495]
- MYOM2 (102485703): myomesin [K24495]
- MYOM3 (102495379): myomesin [K24495]
- NEBL (102478798): nebulette [K25865]
- MYOZ1 (102475411): myozenin 1 [K26050]
- MYOZ3 (102498214): myozenin 3 [K26050]
- MYOZ2 (102501840): myozenin 2 [K26050]
- DTNA (102491152): dystrobrevin alpha [K26998]
- SGCE (102498397): epsilon-sarcoglycan [K27061]
- 102484295: zeta-sarcoglycan [K27062]
- XIRP2 (102486751): xin actin-binding repeat-containing protein [K27381]
- XIRP1 (102493614): xin actin-binding repeat-containing protein [K27381]
- CKM (102481039): creatine kinase, M-type [K27382; EC 2.7.3.2]
- FLNC (102498440): filamin C [K27393]
- TMEM43 (102474612): transmembrane protein 43 [K27488]
